Organism: Chiayiivirga flava. Proteins placed by automatic annotation (unreviewed entries).

Member: dTDP-4-dehydrorhamnose reductase (EC 1.1.1.133). Genes: HNQ52_003366 (A0A7W8DBS9)
  dTDP-beta-L-rhamnose + NADP(+) = dTDP-4-dehydro-beta-L-rhamnose + NADPH + H(+) [RHEA:21796]

Pathway: LPS O-antigen biosynthesis (bacterial outer membrane biogenesis) in Chiayiivirga flava.
